# Monobactam biosynthesis - Desulfitobacterium metallireducens
KEGG pathway dmt00261
Organism: Desulfitobacterium metallireducens (Prokaryotes > Bacteria > Clostridia > Desulfitobacterium)
The steps and any description are KEGG's general ones. This genome's genes are matched to them by orthology.
Class: Metabolism > Biosynthesis of other secondary metabolites

Monobactams are beta-lactam antibiotics containing a monocyclic beta-lactam nucleus, which is structurally different from penicillin and cephalosporin core structures with another fused ring. This diagram shows biosynthesis of nocardicin A, a naturally occurring monobactam, via the pentapeptide formed by condensation of L-4-hydroxyphenylglycine (L-pHPG), L-arginine and L-serine. Other naturally occurring monobactams are also shown but the biosynthetic pathway is not yet fully characterized. Sulfazecin and other 3-aminomonobactamic acid derivatives are derived from serine or threonine, and tabtoxinine-beta-lactam is a phytotoxin. Aztreonam, a synthetic monobactam originally isolated as SQ 26,180 from Chromobacterium violaceum, is the first clinically used monobactam.

Reactions:
* L-Aspartate => 4-Phospho-L-aspartate. ATP + L-Aspartate <=> ADP + 4-Phospho-L-aspartate (R00480, EC 2.7.2.4). Catalysed by aspartate kinase: DESME_08455, DESME_11185.
* Sulfate => Adenylyl sulfate. ATP + Sulfate <=> Diphosphate + Adenylyl sulfate (R00529, EC 2.7.7.4). Catalysed by bifunctional enzyme CysN/CysC: DESME_14325; sulfate adenylyltransferase subunit 2: DESME_14330.
* Pyruvate + L-Aspartate 4-semialdehyde => (2S,4S)-4-Hydroxy-2,3,4,5-tetrahydrodipicolinate. L-Aspartate 4-semialdehyde + Pyruvate <=> (2S,4S)-4-Hydroxy-2,3,4,5-tetrahydrodipicolinate + H2O (R10147, EC 4.3.3.7). Catalysed by 4-hydroxy-tetrahydrodipicolinate synthase: DESME_11180.
* (2S,4S)-4-Hydroxy-2,3,4,5-tetrahydrodipicolinate => 2,3,4,5-Tetrahydrodipicolinate. 2,3,4,5-Tetrahydrodipicolinate + NAD+ + H2O <=> (2S,4S)-4-Hydroxy-2,3,4,5-tetrahydrodipicolinate + NADH + H+ (R04198, EC 1.17.1.8). Catalysed by 4-hydroxy-tetrahydrodipicolinate reductase: DESME_11205.
* (2S,4S)-4-Hydroxy-2,3,4,5-tetrahydrodipicolinate => 2,3,4,5-Tetrahydrodipicolinate. 2,3,4,5-Tetrahydrodipicolinate + NADP+ + H2O <=> (2S,4S)-4-Hydroxy-2,3,4,5-tetrahydrodipicolinate + NADPH + H+ (R04199, EC 1.17.1.8). Catalysed by 4-hydroxy-tetrahydrodipicolinate reductase: DESME_11205.

Other genes on the map:
* DESME_11190: semialdehyde dehydrogenase [K00133; EC 1.2.1.11]
